indole-3-acetate inactivation VIII

Organism: Oryza sativa japonica
Source: OryzaCyc PMN 17 (computationally predicted pathway/genome database)

Identifier: PWY-6219
Pathway class: Indole-3-acetate Inactivation
References: PMID 15749753, 15659623, 9733548

Summary:
Supporting evidence for this pathway in Oryza sativa Japonica Group: This pathway is on the list of Accept-If-Predicted Pathways (AIPP) generated for the COMET project, which includes pathways that are present widely throughout the plant kingdom. The AIPP list contains pathways that are automatically accepted if they are predicted for any plant species database. However, AIPP pathways are not automatically imported into databases if they are not predicted by the Pathologic program. Summary from MetaCyc: Indole-3-acetic acid (IAA), a prevalent form of auxin, is an important phytohormone that affects many aspects of plant development throughout the whole plant life cycle. IAA also plays a crucial role in allowing plants to respond to the biotic and abiotic stimuli they encounter [PMID 15749753]. IAA is subject to a number of biochemical modifications that regulate its activity and allow plants to fine tune their levels of active auxin [PMID 15749753]. IAA can be conjugated to a number of amino acids through the activity of enzymes with structural similarity to the firefly luciferase family of adenylate forming enzymes [PMID 15659623]. Some of these amino acid modications can be reversed through the activity of amido hydrolases [PMID 7792259, 10072397], suggesting that some compounds, such as IAA-alanine and IAA-leucine, are storage forms of auxin that can be metabolized to contribute to the pool of free auxin [PMID 15659623]. Other IAA-amino acid conjugates, such as IAA-aspartate, are targeted for further breakdown ([PMID 9733548] (see indole-3-acetate inactivation IV) and act as intermediates in IAA catabolic pathways. Given the importance of auxin homeostatic maintenance, the transcripts encoding several IAA-amido synthetases are up-regulated in response to applications of free auxin (rev in [PMID 15659623]). Together with an array of other IAA-based modification pathways (see superpathway of indole-3-acetate conjugate biosynthesis), IAA-amino acid conjugation appears to play a vital role in regulating the active levels of a potent phytohormone.

Reaction steps:
1. (indol-3-yl)acetate + L-phenylalanine + ATP => H+ + (indol-3-yl)acetyl-L-phenylalanine + AMP + pyrophosphate (EC 6.3; RXN-9084)
   enzyme: enzyme, encoded by Os05g0500900, Os07g0592600, Os07g0671500, Os11g0528700, Os07g0576500, Os06g0499500, Os01g0785400, Os01g0764800, Os05g0143800, Os07g0576100
2. (indol-3-yl)acetate + L-valine + ATP => H+ + (indol-3-yl)acetyl-L-valine + AMP + pyrophosphate (EC 6.3; RXN-9083)
   no enzyme is linked to this step in the database
3. (indol-3-yl)acetate + L-glutamine + ATP => H+ + (indol-3-yl)acetyl-L-glutamine + AMP + pyrophosphate (EC 6.3; RXN-2948)
   enzyme: enzyme, encoded by Os05g0500900, Os07g0671500, Os11g0528700, Os07g0576500, Os06g0499500, Os01g0785400, Os05g0143800
   follows step 1
4. (indol-3-yl)acetate + L-glutamate + ATP => H+ + (indol-3-yl)acetyl-L-glutamate + AMP + pyrophosphate (EC 6.3; RXN-2947)
   enzyme: enzyme, encoded by Os05g0500900, Os07g0592600, Os07g0671500, Os11g0528700, Os07g0576500, Os06g0499500, Os01g0785400, Os01g0764800, Os05g0143800, Os07g0576100
   follows step 1, 2
5. (indol-3-yl)acetate + L-aspartate + ATP => H+ + (indol-3-yl)acetyl-L-aspartate + AMP + pyrophosphate (EC 6.3; RXN-2946)
   enzyme: enzyme, encoded by Os05g0500900, Os07g0592600, Os07g0671500, Os11g0528700, Os07g0576500, Os06g0499500, Os01g0785400, Os01g0764800, Os05g0143800, Os07g0576100
   follows step 1, 2, 3
6. (indol-3-yl)acetate + L-alanine + ATP => H+ + (indol-3-yl)acetyl-L-alanine + AMP + pyrophosphate (EC 6.3; RXN-2944)
   no enzyme is linked to this step in the database
   follows step 1, 2, 3, 4
7. (indol-3-yl)acetate + L-leucine + ATP => H+ + (indol-3-yl)acetyl-L-leucine + pyrophosphate + AMP (EC 6.3; RXN-2945)
   no enzyme is linked to this step in the database
   follows step 1, 2, 3, 4, 5

Genes (10): Os05g0500900, Os07g0592600, Os07g0671500, Os11g0528700, Os07g0576500, Os06g0499500, Os01g0785400, Os01g0764800, Os05g0143800, Os07g0576100
